Organism: Digitaria exilis
Source: MapMan bin assignment (PLAZA 5.0)

Genes assigned to this bin (2):
- Dexi1A01G0001100
- Dexi1B01G0001020

MapMan bin: Protein biosynthesis > ribosome biogenesis > rRNA biosynthesis > ITS1 rRNA removal > pre-rRNA processing endonuclease (NOB1)
Identifier: 17.1.1.8.3
Parent bin: Protein biosynthesis > ribosome biogenesis > rRNA biosynthesis > ITS1 rRNA removal
